Organism: Medicago truncatula
Source: MapMan bin assignment (PLAZA 5.0)

Genes assigned to this bin (2):
- Medtr1g115505
- Medtr8g071110

MapMan bin: RNA biosynthesis > organelle machinery > RNA polymerase activities > plastid-encoded RNA polymerase (PEP) complex > regulatory co-factor components > component TAC17
Identifier: 15.6.1.2.3.7
Parent bin: RNA biosynthesis > organelle machinery > RNA polymerase activities > plastid-encoded RNA polymerase (PEP) complex > regulatory co-factor components
